Pathway: Chlorocyclohexane and chlorobenzene degradation - Methylobacterium indicum
KEGG pathway mind00361
Organism: Methylobacterium indicum (Prokaryotes > Bacteria > Alphaproteobacteria > Methylobacterium)
Projected from a reference pathway through KEGG orthologs, so not all of it need apply to this organism.
Class: Metabolism > Xenobiotics biodegradation and metabolism

Reactions
* Benzene-1,2,4-triol => 2-Maleylacetate. Benzene-1,2,4-triol + Oxygen <=> 2-Maleylacetate (R03891, EC 1.13.11.37). Catalysed by hydroxyquinol 1,2-dioxygenase: mvi_53100.
* 2,5-Dichloro-carboxymethylenebut-2-en-4-olide => 2,5-Dichloro-4-oxohex-2-enedioate. 2,5-Dichloro-carboxymethylenebut-2-en-4-olide + H2O <=> 2,5-Dichloro-4-oxohex-2-enedioate (R06835, EC 3.1.1.45). Catalysed by carboxymethylenebutenolidase: mvi_46510.
* Chloroacetic acid => Glycolate. Chloroacetic acid + H2O <=> Glycolate + Hydrochloric acid (R05287, EC 3.8.1.2, 3.8.1.3). Catalysed by 2-haloacid dehalogenase: mvi_50000, mvi_50640, mvi_09900; haloacetate dehalogenase: mvi_21560.
* cis-2-Chloro-4-carboxymethylenebut-2-en-1,4-olide => 2-Chloromaleylacetate. cis-2-Chloro-4-carboxymethylenebut-2-en-1,4-olide + H2O <=> 2-Chloromaleylacetate (R05511, EC 3.1.1.45). Catalysed by carboxymethylenebutenolidase: mvi_46510.
* trans-4-Carboxymethylenebut-2-en-4-olide => 2-Maleylacetate. trans-4-Carboxymethylenebut-2-en-4-olide + H2O <=> 2-Maleylacetate (R06838, EC 3.1.1.45). Catalysed by carboxymethylenebutenolidase: mvi_46510.
* 4-Chlorocatechol => 3-Chloro-cis,cis-muconate. 4-Chlorocatechol + Oxygen <=> 3-Chloro-cis,cis-muconate (R04258, EC 1.13.11.1). Catalysed by catechol 1,2-dioxygenase: catA_3 (mvi_57270), catA_1 (mvi_01310).
* cis-4-Carboxymethylenebut-2-en-4-olide => 2-Maleylacetate. cis-4-Carboxymethylenebut-2-en-4-olide + H2O <=> 2-Maleylacetate (R03893, EC 3.1.1.45). Catalysed by carboxymethylenebutenolidase: mvi_46510.
* 3-Chloro-cis,cis-muconate => Protoanemonin. 3-Chloro-cis,cis-muconate <=> Protoanemonin + Hydrochloric acid + CO2 (R05390, EC 5.5.1.1). Catalysed by muconate cycloisomerase: catB_2 (mvi_57290), catB_1 (mvi_01320).
* Protoanemonin => cis-Acetylacrylate. Protoanemonin + H2O <=> cis-Acetylacrylate (R05510, EC 3.1.1.45). Catalysed by carboxymethylenebutenolidase: mvi_46510.
* 4-Chlorocatechol => 5-Chloro-2-hydroxymuconic semialdehyde. 4-Chlorocatechol + Oxygen <=> 5-Chloro-2-hydroxymuconic semialdehyde (R05406, EC 1.13.11.2). Catalysed by catechol 2,3-dioxygenase: mvi_13080.
* Tetrachlorocatechol => Tetrachloro-cis,cis-muconate. Tetrachlorocatechol + Oxygen <=> Tetrachloro-cis,cis-muconate (R09134, EC 1.13.11.1). Catalysed by catechol 1,2-dioxygenase: catA_3, catA_1.
* 2,3,5-Trichlorodienelactone => 2,3,5-Trichloromaleylacetate. 2,3,5-Trichlorodienelactone + H2O <=> 2,3,5-Trichloromaleylacetate (R09136, EC 3.1.1.45). Catalysed by carboxymethylenebutenolidase: mvi_46510.
